One subsystem of EMBL GEMs Acidocella aminolytica 101 DSM 11237, a genome-scale metabolic model of Acidocella aminolytica 101 DSM 11237: 55 reactions and 24 genes.
The model file names no subsystems; reactions are grouped by the subsystem or pathway that their identifiers have in BiGG, VMH, KEGG or MetaCyc, so a group may be only a fragment of its pathway.

reaction | equation | compartment | EC | gene rule | PMID
Acyl-CoA dehydrogenase (butanoyl-CoA) | Butanoyl-CoA + FAD <=> Crotonoyl-CoA + FADH2 | cytosol | 1.3.99.3 | WP_048877206.1 or WP_048879370.1 or WP_048879599.1 | -
3-hydroxyacyl-CoA dehydratase (3-hydroxybutanoyl-CoA) | (S)-3-Hydroxybutanoyl-CoA <=> Crotonoyl-CoA + H2O | cytosol | 4.2.1.55 | WP_048877198.1 or WP_048877460.1 or WP_082075808.1 | -
Acyl-CoA dehydrogenase (hexanoyl-CoA) | FAD + Hexanoyl-CoA (n-C6:0CoA) <=> FADH2 + Trans-Hex-2-enoyl-CoA | cytosol | 1.3.99.3 | WP_048877206.1 or WP_048879370.1 or WP_048879599.1 | -
3-hydroxyacyl-CoA dehydratase (3-hydroxyhexanoyl-CoA) | (S)-3-Hydroxyhexanoyl-CoA <=> H2O + Trans-Hex-2-enoyl-CoA | cytosol | 4.2.1.74 | WP_048877198.1 or WP_048877460.1 or WP_082075808.1 | -
Acyl-CoA dehydrogenase (octanoyl-CoA) | FAD + Octanoyl-CoA (n-C8:0CoA) <=> FADH2 + Trans-Oct-2-enoyl-CoA | cytosol | 1.3.99.3 | WP_048877206.1 or WP_048879370.1 or WP_048879599.1 | -
3-hydroxyacyl-CoA dehydratase (3-hydroxyoctanoyl-CoA) | (S)-3-Hydroxyoctanoyl-CoA <=> H2O + Trans-Oct-2-enoyl-CoA | cytosol | 4.2.1.74 | WP_048877198.1 or WP_048877460.1 or WP_082075808.1 | -
Acyl-CoA dehydrogenase (dodecanoyl-CoA) | Dodecanoyl-CoA (n-C12:0CoA) + FAD => Trans-Dodec-2-enoyl-CoA + FADH2 | cytosol | 1.3.99.3 | WP_048877206.1 or WP_048879370.1 or WP_048879599.1 | -
3-hydroxyacyl-CoA dehydratase (3-hydroxydodecanoyl-CoA) | (S)-3-Hydroxydodecanoyl-CoA <=> Trans-Dodec-2-enoyl-CoA + H2O | cytosol | 4.2.1.74 | WP_048877198.1 or WP_048877460.1 or WP_082075808.1 | -
Acyl-CoA dehydrogenase (tetradecanoyl-CoA) | FAD + Tetradecanoyl-CoA (n-C14:0CoA) <=> FADH2 + Trans-Tetradec-2-enoyl-CoA | cytosol | 1.3.99.3 | WP_048877206.1 or WP_048879370.1 or WP_048879599.1 | -
3-cis-2-trans-enoyl-CoA isomerase | Tetradecenoyl-CoA (n-C14:1CoA) <=> Trans-Tetradec-2-enoyl-CoA | cytosol | 5.3.3.8 | WP_048877460.1 or WP_052948295.1 or WP_082075808.1 | -
3-hydroxyacyl-CoA dehydratase (3-hydroxytetradecanoyl-CoA) | (S)-3-Hydroxytetradecanoyl-CoA <=> H2O + Trans-Tetradec-2-enoyl-CoA | cytosol | 4.2.1.74 | WP_048877198.1 or WP_048877460.1 or WP_082075808.1 | -
Acyl-CoA dehydrogenase (octadecanoyl-CoA) | FAD + Stearoyl-CoA (n-C18:0CoA) <=> FADH2 + Trans-Octadec-2-enoyl-CoA | cytosol | - | WP_048877206.1 or WP_048879370.1 or WP_048879599.1 | -
3-cis-2-trans-enoyl-CoA isomerase | Octadecenoyl-CoA (n-C18:1CoA) <=> Trans-Octadec-2-enoyl-CoA | cytosol | 5.3.3.8 | WP_048877460.1 or WP_052948295.1 or WP_082075808.1 | -
3-hydroxyacyl-CoA dehydratase (3-hydroxyoctadecanoyl-CoA) | (S)-3-Hydroxyoctadecanoyl-CoA <=> H2O + Trans-Octadec-2-enoyl-CoA | cytosol | 4.2.1.134 | WP_048877460.1 or WP_082075808.1 | -
3-cis-2-trans-enoyl-CoA isomerase | Hexadecenoyl-CoA (n-C16:1CoA) <=> Trans-Hexadec-2-enoyl-CoA | cytosol | 5.3.3.8 | WP_048877460.1 or WP_052948295.1 or WP_082075808.1 | -
Acyl-CoA dehydrogenase (hexadecanoyl-CoA) | FAD + Palmitoyl-CoA (n-C16:0CoA) <=> FADH2 + Trans-Hexadec-2-enoyl-CoA | cytosol | 1.3.99.3 | WP_048877206.1 or WP_048879370.1 or WP_048879599.1 | -
3-hydroxyacyl-CoA dehydratase (3-hydroxyhexadecanoyl-CoA) | (S)-3-Hydroxyhexadecanoyl-CoA <=> H2O + Trans-Hexadec-2-enoyl-CoA | cytosol | 4.2.1.74 | WP_048877198.1 or WP_048877460.1 or WP_082075808.1 | -
Acetyl-CoA C-acetyltransferase | 2 Acetyl-CoA <=> Acetoacetyl-CoA + CoA | cytosol | 2.3.1.9 | WP_048877204.1 or WP_048878026.1 or WP_048878900.1 | -
3-hydroxyacyl-CoA dehydrogenase (acetoacetyl-CoA) | Acetoacetyl-CoA + H+ + NADH <=> (S)-3-Hydroxybutanoyl-CoA + NAD+ | cytosol | 1.1.1.35 | WP_048877299.1 or WP_048877460.1 or WP_082075808.1 | -
3-hydroxyacyl-CoA dehydrogenase (acetoacetyl-CoA) | (S)-3-Hydroxybutanoyl-CoA + NAD+ => Acetoacetyl-CoA + H+ + NADH | cytosol | 1.1.1.35 | WP_048877460.1 or WP_052948295.1 or WP_082075808.1 | -
Acetyl-CoA C-acyltransferase (butanoyl-CoA) (r) | Acetyl-CoA + Butanoyl-CoA <=> 3-Oxohexanoyl-CoA + CoA | cytosol | 2.3.1.9 | WP_048877204.1 | -
3-hydroxyacyl-CoA dehydrogenase (3-oxohexanoyl-CoA) | 3-Oxohexanoyl-CoA + H+ + NADH <=> (S)-3-Hydroxyhexanoyl-CoA + NAD+ | cytosol | 1.1.1.35 | WP_048877205.1 or WP_048877299.1 or WP_048877460.1 or WP_082075808.1 | -
3-hydroxyacyl-CoA dehydrogenase (3-oxohexanoyl-CoA) | (S)-3-Hydroxyhexanoyl-CoA + NAD+ => 3-Oxohexanoyl-CoA + H+ + NADH | cytosol | 1.1.1.35 | WP_048877460.1 or WP_052948295.1 or WP_082075808.1 | -
Acetyl-CoA C-acyltransferase (hexanoyl-CoA) (r) | Acetyl-CoA + Hexanoyl-CoA (n-C6:0CoA) <=> 3-Oxooctanoyl-CoA + CoA | cytosol | 2.3.1.9 | WP_048877204.1 | -
3-hydroxyacyl-CoA dehydrogenase (3-oxooctanoyl-CoA) | 3-Oxooctanoyl-CoA + H+ + NADH <=> (S)-3-Hydroxyoctanoyl-CoA + NAD+ | cytosol | 1.1.1.35 | WP_048877205.1 or WP_048877299.1 or WP_048877460.1 or WP_082075808.1 | -
3-hydroxyacyl-CoA dehydrogenase (3-oxooctanoyl-CoA) | (S)-3-Hydroxyoctanoyl-CoA + NAD+ => 3-Oxooctanoyl-CoA + H+ + NADH | cytosol | 1.1.1.35 | WP_048877460.1 or WP_052948295.1 or WP_082075808.1 | -
Acetyl-CoA C-acyltransferase (octanoyl-CoA) (r) | Acetyl-CoA + Octanoyl-CoA (n-C8:0CoA) <=> 3-Oxodecanoyl-CoA + CoA | cytosol | 2.3.1.9 | WP_048877204.1 | -
3-hydroxyacyl-CoA dehydrogenase (3-oxodecanoyl-CoA) | 3-Oxodecanoyl-CoA + H+ + NADH <=> (S)-3-Hydroxydecanoyl-CoA + NAD+ | cytosol | 1.1.1.35 | WP_048877205.1 or WP_048877299.1 or WP_048877460.1 or WP_082075808.1 | -
3-hydroxyacyl-CoA dehydratase (3-hydroxydecanoyl-CoA) | (S)-3-Hydroxydecanoyl-CoA <=> Trans-Dec-2-enoyl-CoA + H2O | cytosol | 4.2.1.74 | WP_048877198.1 or WP_048877460.1 or WP_082075808.1 | -
Acyl-CoA dehydrogenase (decanoyl-CoA) | Decanoyl-CoA (n-C10:0CoA) + FAD <=> Trans-Dec-2-enoyl-CoA + FADH2 | cytosol | 1.3.99.3 | WP_048877206.1 or WP_048879370.1 or WP_048879599.1 | -
3-hydroxyacyl-CoA dehydrogenase (3-oxodecanoyl-CoA) | (S)-3-Hydroxydecanoyl-CoA + NAD+ => 3-Oxodecanoyl-CoA + H+ + NADH | cytosol | 1.1.1.35 | WP_048877460.1 or WP_052948295.1 or WP_082075808.1 | -
Acetyl-CoA C-acyltransferase (decanoyl-CoA) (r) | 3-Oxododecanoyl-CoA + CoA => Acetyl-CoA + Decanoyl-CoA (n-C10:0CoA) | cytosol | 2.3.1.9 | WP_048877204.1 | -
Acetyl-CoA C-acyltransferase (dodecanoyl-CoA) (r) | Acetyl-CoA + Dodecanoyl-CoA (n-C12:0CoA) <=> 3-Oxotetradecanoyl-CoA + CoA | cytosol | 2.3.1.9 | WP_048877204.1 | -
3-hydroxyacyl-CoA dehydrogenase (3-oxotetradecanoyl-CoA) | 3-Oxotetradecanoyl-CoA + H+ + NADH <=> (S)-3-Hydroxytetradecanoyl-CoA + NAD+ | cytosol | 1.1.1.35 | WP_048877205.1 or WP_048877299.1 or WP_048877460.1 or WP_082075808.1 | -
3-hydroxyacyl-CoA dehydrogenase (3-oxotetradecanoyl-CoA) | (S)-3-Hydroxytetradecanoyl-CoA + NAD+ => 3-Oxotetradecanoyl-CoA + H+ + NADH | cytosol | 1.1.1.35 | WP_048877460.1 or WP_052948295.1 or WP_082075808.1 | -
Acetyl-CoA C-acyltransferase (tetradecanoyl-CoA) (r) | Acetyl-CoA + Tetradecanoyl-CoA (n-C14:0CoA) <=> 3-Oxohexadecanoyl-CoA + CoA | cytosol | 2.3.1.9 | WP_048877204.1 | -
3-hydroxyacyl-CoA dehydrogenase (3-oxohexadecanoyl-CoA) | 3-Oxohexadecanoyl-CoA + H+ + NADH <=> (S)-3-Hydroxyhexadecanoyl-CoA + NAD+ | cytosol | 1.1.1.35 | WP_048877205.1 or WP_048877299.1 or WP_048877460.1 or WP_082075808.1 | -
3-hydroxyacyl-CoA dehydrogenase (3-oxohexadecanoyl-CoA) | (S)-3-Hydroxyhexadecanoyl-CoA + NAD+ => 3-Oxohexadecanoyl-CoA + H+ + NADH | cytosol | 1.1.1.35 | WP_048877460.1 or WP_052948295.1 or WP_082075808.1 | -
Acetyl-CoA acyltransferase (hexadecanoyl-CoA), (r) | 3-Oxooctadecanoyl-CoA + CoA <=> Acetyl-CoA + Palmitoyl-CoA (n-C16:0CoA) | cytosol | - | - | -
Acetyl-CoA carboxylase | Acetyl-CoA + ATP + Bicarbonate => ADP + H+ + Malonyl-CoA + Phosphate | cytosol | 6.4.1.2 | WP_048878346.1 and WP_048878420.1 and WP_048879641.1 and WP_048880529.1 | -
Malonyl-CoA-ACP transacylase | Acyl carrier protein + Malonyl-CoA <=> CoA + Malonyl-[acyl-carrier protein] | cytosol | 2.3.1.86 | WP_048878895.1 | -
Fatty acid biosynthesis (n-C12:0) | Acetoacetyl-ACP + 14 H+ + 4 Malonyl-[acyl-carrier protein] + 10 NADPH => 4 Acyl carrier protein + 4 CO2 + Dodecanoyl-ACP (n-C12:0ACP) + 5 H2O + 10 NADP+ | cytosol | - | WP_048877421.1 and WP_048878896.1 and WP_048878897.1 and WP_048879740.1 | -
Acetyl-CoA ACP transacylase | Acyl carrier protein + Acetyl-CoA <=> Acetyl-ACP + CoA | cytosol | 2.3.1.86 | WP_048877147.1 or WP_048878897.1 or (WP_008494968.1 and WP_048877147.1) | -
Beta-ketoacyl-ACP synthase | Acetyl-ACP + H+ + Malonyl-[acyl-carrier protein] => Acyl carrier protein + Acetoacetyl-ACP + CO2 | cytosol | 2.3.1.86 | WP_048877147.1 or WP_048878897.1 | -
Fatty acid biosynthesis (n-C14:0) | Acetoacetyl-ACP + 17 H+ + 5 Malonyl-[acyl-carrier protein] + 12 NADPH => 5 Acyl carrier protein + 5 CO2 + 6 H2O + Myristoyl-ACP (n-C14:0ACP) + 12 NADP+ | cytosol | - | WP_048877421.1 and WP_048878896.1 and WP_048878897.1 and WP_048879740.1 | -
Fatty acid biosynthesis (n-C16:0) | Acetoacetyl-ACP + 20 H+ + 6 Malonyl-[acyl-carrier protein] + 14 NADPH => 6 Acyl carrier protein + 6 CO2 + 7 H2O + 14 NADP+ + Palmitoyl-ACP (n-C16:0ACP) | cytosol | - | WP_048877421.1 and WP_048878896.1 and WP_048878897.1 and WP_048879740.1 | -
3-hydroxy-myristoyl-ACP synthesis | Dodecanoyl-ACP (n-C12:0ACP) + 2 H+ + Malonyl-[acyl-carrier protein] + NADPH => (R)-3-Hydroxytetradecanoyl-[acyl-carrier protein] + Acyl carrier protein + CO2 + NADP+ | cytosol | - | WP_048878896.1 and WP_048878897.1 | -
Beta-ketoacyl-ACP synthase (2) | Acetyl-CoA + H+ + Malonyl-[acyl-carrier protein] => Acetoacetyl-ACP + CO2 + CoA | cytosol | 2.3.1.180 | WP_048877147.1 or WP_048878897.1 | -
Malonyl-ACP decarboxylase | H+ + Malonyl-[acyl-carrier protein] => Acetyl-ACP + CO2 | cytosol | 4.1.1.87 | WP_048877147.1 or WP_048878897.1 | -
CDP-Diacylglycerol pyrophostatase (Ecoli) | H2O + 0.02 CDPdiacylglycerol (E coli) => CMP + 2 H+ + 0.02 Phosphatidate (E.coli) | cytosol | - | - | -
CDP-Diacylglycerol synthetase (Ecoli) | CTP + H+ + 0.02 Phosphatidate (E.coli) <=> Diphosphate + 0.02 CDPdiacylglycerol (E coli) | cytosol | - | WP_048877448.1 | -
3-hydroxyacyl-CoA dehydrogenase (3-oxododecanoyl-CoA) | 3-Oxododecanoyl-CoA + H+ + NADH <=> (S)-3-Hydroxydodecanoyl-CoA + NAD+ | cytosol | 1.1.1.35 | WP_048877205.1 or WP_048877299.1 or WP_048877460.1 or WP_082075808.1 | -
3-hydroxyacyl-CoA dehydrogenase (3-oxododecanoyl-CoA) | (S)-3-Hydroxydodecanoyl-CoA + NAD+ => 3-Oxododecanoyl-CoA + H+ + NADH | cytosol | 1.1.1.35 | WP_048877460.1 or WP_052948295.1 or WP_082075808.1 | -
3-hydroxyacyl-CoA dehydrogenase (3-oxooctadecanoyl-CoA), peroxisomal | 3-Oxooctadecanoyl-CoA + H+ + NADH <=> (S)-3-Hydroxyoctadecanoyl-CoA + NAD+ | cytosol | 1.1.1.35 | WP_048877299.1 or WP_048877460.1 or WP_082075808.1 | -
3-hydroxyacyl-CoA dehydrogenase (3-oxooctadecanoyl-CoA) | (S)-3-Hydroxyoctadecanoyl-CoA + NAD+ => 3-Oxooctadecanoyl-CoA + H+ + NADH | cytosol | 1.1.1.35 | WP_048877460.1 or WP_052948295.1 or WP_082075808.1 | -

Subsystem: Membrane Lipid Metabolism